Beta-alanine metabolism in Photobacterium phosphoreum
Subsystem of Photobacterium_phosphoreum_S39_bc34 (TheMEMOLab/SalmonMicrobialGenomeAtlas_SMGA), a genome-scale metabolic model of Photobacterium phosphoreum. It holds 3 reactions and 1 gene.

- 4-Aminobutanal + H2O + NAD+ => 4-Aminobutanoate + 2 H+ + NADH in the cytosol. Aminobutyraldehyde Dehydrogenase (EC 1.2.1.-, 1.2.1.19, 1.2.1.3), encoded by Photobacterium_phosphoreum_S39_bc34__testmultiplegenomes.RAST.CDS.3705.
- 4-Aminobutanal + H2O + NADP+ <=> 4-Aminobutanoate + 2 H+ + NADPH in the cytosol. 4-Aminobutyraldehyde:nad[c]+ oxidoreductase, encoded by Photobacterium_phosphoreum_S39_bc34__testmultiplegenomes.RAST.CDS.3705.
- beta-Aminopropion aldehyde + H2O + NAD+ => beta-alanine + 2 H+ + NADH in the cytosol. Beta-Aminopropion Aldehyde:NAD+ Oxidoreductase, encoded by Photobacterium_phosphoreum_S39_bc34__testmultiplegenomes.RAST.CDS.3705.